Benzoate degradation - Paenibacillus glucanolyticus
KEGG pathway pglu00362
Organism: Paenibacillus glucanolyticus (Prokaryotes > Bacteria > Bacilli > Paenibacillus)
Genes are placed on KEGG's reference pathway by orthology. The organism may not use every step.
Only part of this genome's gene assignments is listed here.
Class: Metabolism > Xenobiotics biodegradation and metabolism

Reactions
Catechol => 2-Hydroxymuconate semialdehyde. Catechol + Oxygen <=> 2-Hydroxymuconate semialdehyde (R00816, EC 1.13.11.2). Catalysed by catechol 2,3-dioxygenase: A3958_03510.
4-Hydroxy-2-oxopentanoate => Acetaldehyde + Pyruvate. Acetaldehyde + Pyruvate <=> 4-Hydroxy-2-oxopentanoate (R00750, EC 4.1.3.39). Catalysed by 4-hydroxy 2-oxovalerate aldolase: A3958_03315.
3-Sulfocatechol => 2-Hydroxymuconate. 3-Sulfocatechol + Oxygen + H2O <=> 2-Hydroxymuconate + Sulfite (R07795, EC 1.13.11.2). Catalysed by catechol 2,3-dioxygenase: A3958_03510.
